Agmatine biosynthesis in Segatella buccae ATCC 33574

Class: Amine and polyamine biosynthesis. Proteins placed by automatic annotation (unreviewed entries).

Sub-pathway: agmatine from L-arginine
Step 1 of 1: arginine decarboxylase (EC 4.1.1.19). Genes: speA (HMPREF6485_0518, E6K4E5)
  L-arginine + H(+) = agmatine + CO2 [RHEA:17641]
